# Limonene and pinene degradation - Peteryoungia desertarenae
KEGG pathway pdes00903
Organism: Peteryoungia desertarenae (Prokaryotes > Bacteria > Alphaproteobacteria > Peteryoungia)
Derived from the reference map by orthology, which does not show that the pathway is active here.
Only part of this genome's gene assignments is listed here.
Class: Metabolism > Metabolism of terpenoids and polyketides

Reactions
Perillyl aldehyde => Perillic acid. Perillyl aldehyde + H2O + NAD+ <=> Perillic acid + NADH + H+ (R06366, EC 1.2.1.3). Catalysed by aldehyde dehydrogenase (NAD+): FE840_017115.
